One subsystem of EMBL GEMs Actinokineospora enzanensis DSM 44649, a genome-scale metabolic model of Actinokineospora enzanensis DSM 44649: 111 reactions and 79 genes.
The model file names no subsystems; reactions are grouped by the subsystem or pathway that their identifiers have in BiGG, VMH, KEGG or MetaCyc, so a group may be only a fragment of its pathway.

1. Adenylate kinase, EC 2.7.4.3
   AMP + ATP <=> 2 ADP  (cytosol)
   Genes: WP_018682812.1

2. Adentylate kinase (GTP), EC 2.7.4.4
   AMP + GTP <=> ADP + GDP  (cytosol)
   Genes: WP_018682812.1

3. Adenylate cyclase, EC 4.6.1.1
   ATP => CAMP + Diphosphate  (cytosol)
   Genes: WP_018686936.1 or WP_026316043.1

4. 3',5'-cyclic-nucleotide phosphodiesterase, EC 3.1.4.53
   CAMP + H2O => AMP + H+  (cytosol)
   Genes: WP_018685804.1

5. ADPribose diphosphatase, EC 3.6.1.13
   ADPribose + H2O => AMP + 2 H+ + Alpha-D-Ribose 5-phosphate  (cytosol)
   Genes: WP_018680885.1 or WP_018682922.1 or WP_018683086.1 or WP_018684403.1 or WP_084477232.1 or WP_084477376.1

6. Ap4A synthetase, EC 2.7.7
   2 ATP + H+ => P1,P4-Bis(5'-adenosyl) tetraphosphate + Diphosphate  (cytosol)
   Genes: WP_018683826.1

7. Ap4A hydrolase, EC 3.6.1.41
   P1,P4-Bis(5'-adenosyl) tetraphosphate + H2O => 2 ADP + 2 H+  (cytosol)
   Genes: WP_018683225.1 or WP_018686418.1

8. ATP amine hydrolysis (spontaneous), EC 3.5.4.18
   ATP + H+ + H2O => ITP + Ammonium  (cytosol)
   Genes: none (spontaneous)

9. Adentylate kinase (ITP)
   AMP + ITP <=> ADP + IDP  (cytosol)
   Genes: WP_018682812.1

10. Nucleoside-triphosphatase (ITP), EC 3.6.1.5
   H2O + ITP => H+ + IDP + Phosphate  (cytosol)
   Genes: WP_018682319.1

11. Nucleoside triphosphate pyrophosphorylase (itp), EC 3.6.1.8
   H2O + ITP => H+ + IMP + Diphosphate  (cytosol)
   Genes: WP_018686902.1

12. 5'-nucleotidase (IMP), EC 3.1.3.5
   H2O + IMP => Inosine + Phosphate  (cytosol)
   Genes: WP_018685003.1

13. Inosine hydrolase, EC 3.2.2.8
   H2O + Inosine => Hypoxanthine + D-Ribose  (cytosol)
   Genes: WP_018680159.1

14. Hypoxanthine dehydrogenase, EC 1.17.1.4
   H2O + Hypoxanthine + NAD+ => H+ + NADH + Xanthine  (cytosol)
   Genes: WP_018682529.1

15. Purine-nucleoside phosphorylase (Xanthosine), EC 2.4.2.1
   Phosphate + Xanthosine <=> Alpha-D-Ribose 1-phosphate + Xanthine  (cytosol)
   Genes: WP_018682420.1

16. Purine-nucleoside phosphorylase (Adenosine), EC 2.4.2.1
   Adenosine + Phosphate <=> Adenine + Alpha-D-Ribose 1-phosphate  (cytosol)
   Genes: WP_018682420.1

17. Adenine phosphoribosyltransferase, EC 2.4.2.8
   Adenine + 5-Phospho-alpha-D-ribose 1-diphosphate => AMP + Diphosphate  (cytosol)
   Genes: WP_018685932.1

18. Purine-nucleoside phosphorylase (Deoxyadenosine), EC 2.4.2.1
   Deoxyadenosine + Phosphate <=> 2-Deoxy-D-ribose 1-phosphate + Adenine  (cytosol)
   Genes: WP_018682420.1

19. Purine-nucleoside phosphorylase (Deoxyguanosine), EC 2.4.2.4
   Deoxyguanosine + Phosphate <=> 2-Deoxy-D-ribose 1-phosphate + Guanine  (cytosol)
   Genes: WP_018682420.1

20. Purine-nucleoside phosphorylase (Deoxyinosine), EC 2.4.2.4
   Deoxyinosine + Phosphate <=> 2-Deoxy-D-ribose 1-phosphate + Hypoxanthine  (cytosol)
   Genes: WP_018682420.1

21. Thymidine phosphorylase, EC 2.4.2.4
   Phosphate + Thymidine <=> 2-Deoxy-D-ribose 1-phosphate + Thymine  (cytosol)
   Genes: WP_018682659.1

22. Hypoxanthine phosphoribosyltransferase (Hypoxanthine), EC 2.4.2.8
   Hypoxanthine + 5-Phospho-alpha-D-ribose 1-diphosphate => IMP + Diphosphate  (cytosol)
   Genes: WP_018683844.1

23. Purine-nucleoside phosphorylase (Inosine), EC 2.4.2.15
   Inosine + Phosphate <=> Hypoxanthine + Alpha-D-Ribose 1-phosphate  (cytosol)
   Genes: WP_018682420.1

24. Purine-nucleoside phosphorylase (Guanosine), EC 2.4.2.15
   Guanosine + Phosphate <=> Guanine + Alpha-D-Ribose 1-phosphate  (cytosol)
   Genes: WP_018682420.1

25. Guanine phosphoribosyltransferase, EC 2.4.2.8
   Guanine + 5-Phospho-alpha-D-ribose 1-diphosphate => GMP + Diphosphate  (cytosol)
   Genes: WP_018685932.1

26. Guanylate kinase (GMP:ATP), EC 2.7.4.8
   ATP + GMP <=> ADP + GDP  (cytosol)
   Genes: WP_018686178.1

27. 5'-nucleotidase (GMP), EC 3.1.3.5
   GMP + H2O => Guanosine + Phosphate  (cytosol)
   Genes: WP_018685003.1

28. Xanthine dehydrogenase, EC 1.17.1.4
   H2O + NAD+ + Xanthine => H+ + NADH + Urate  (cytosol)
   Genes: WP_018682529.1 or WP_018687175.1

29. Cytosine deaminase, EC 3.5.4.1
   Cytosine + H+ + H2O => Ammonium + Uracil  (cytosol)
   Genes: WP_018680160.1 or WP_084477174.1

30. Pyrimidine oxygenase
   H+ + NADH + O2 + Uracil => NAD+ + Ureidoacrylate peracid  (cytosol)
   Genes: (WP_018680554.1 and WP_018681259.1) or (WP_018681259.1 and WP_018686215.1)

31. Peroxyureidoacrylate hydrolase, EC 3.5.1.110
   H2O + Ureidoacrylate peracid => Carbamate + H+ + Peroxyaminoacrylate  (cytosol)
   Genes: WP_018685676.1 or WP_026316753.1

32. Carbamate deaminase, EC 4.2.1.104
   Carbamate + 2 H+ => CO2 + Ammonium  (cytosol)
   Genes: none (spontaneous)

33. Peroxyaminoacrylate reductase
   NADH + Peroxyaminoacrylate => 3-Aminoacrylate + H2O + NAD+  (cytosol)
   Genes: WP_018686615.1

34. 3-aminoacrylate hydrolase, EC 3.5.1.-
   3-Aminoacrylate + H+ + H2O => Malonate semialdehyde + Ammonium  (cytosol)
   Genes: WP_018680698.1 or WP_033400367.1

35. Uracil phosphoribosyltransferase, EC 2.4.2.9
   5-Phospho-alpha-D-ribose 1-diphosphate + Uracil => Diphosphate + UMP  (cytosol)
   Genes: WP_018682433.1 or WP_018686186.1

36. 5'-nucleotidase (UMP), EC 3.1.3.5
   H2O + UMP => Phosphate + Uridine  (cytosol)
   Genes: WP_018685003.1 or WP_026316176.1

37. Uridine kinase  ATPUridine, EC 2.7.1.48
   ATP + Uridine => ADP + H+ + UMP  (cytosol)
   Genes: WP_018686758.1

38. UMP kinase, EC 2.7.4.4
   ATP + UMP <=> ADP + UDP  (cytosol)
   Genes: WP_018685566.1 or WP_026316134.1

39. Uridine kinase (GTP:Uridine), EC 2.7.1.48
   GTP + Uridine => GDP + H+ + UMP  (cytosol)
   Genes: WP_018686758.1

40. Cytidylate kinase (CMP), EC 2.7.4.25
   ATP + CMP <=> ADP + CDP  (cytosol)
   Genes: WP_018685566.1

41. Nucleoside-diphosphate kinase (ATP:CDP), EC 2.7.4.6
   ATP + CDP <=> ADP + CTP  (cytosol)
   Genes: WP_018683198.1 or WP_018684163.1

42. Nucleoside-triphosphatase (CTP), EC 3.6.1.5
   CTP + H2O => CDP + H+ + Phosphate  (cytosol)
   Genes: WP_018682319.1

43. Ribonucleoside-diphosphate reductase (CDP), EC 1.17.4.1
   CDP + Reduced thioredoxin => DCDP + H2O + Oxidized thioredoxin  (cytosol)
   Genes: WP_018683321.1 or WP_018684173.1 or WP_018684848.1 or WP_018686220.1 or (WP_018682359.1 and WP_033400517.1)

44. Cytidylate kinase (dCMP), EC 2.7.4.25
   ATP + DCMP <=> ADP + DCDP  (cytosol)
   Genes: WP_018685566.1

45. Nucleoside-diphosphate kinase (ATP:dCDP), EC 2.7.4.6
   ATP + DCDP <=> ADP + DCTP  (cytosol)
   Genes: WP_018683198.1 or WP_018684163.1

46. DCTP deaminase, EC 3.5.4.13
   DCTP + H+ + H2O => DUTP + Ammonium  (cytosol)
   Genes: WP_018684351.1

47. DUTP diphosphatase, EC 3.6.1.23
   DUTP + H2O => DUMP + H+ + Diphosphate  (cytosol)
   Genes: WP_018684675.1

48. 5'-nucleotidase (dUMP), EC 3.1.3.89
   DUMP + H2O => Deoxyuridine + Phosphate  (cytosol)
   Genes: WP_018685003.1 or WP_026316176.1

49. Deoxyuridine kinase (ATP:Deoxyuridine), EC 2.7.1.21
   ATP + Deoxyuridine => ADP + DUMP + H+  (cytosol)
   Genes: WP_018680863.1

50. Thymidylate synthase, EC 2.1.1.45
   DUMP + 5,10-Methylenetetrahydrofolate => 7,8-Dihydrofolate + DTMP  (cytosol)
   Genes: WP_018684369.1

51. DTMP kinase, EC 2.7.4.9
   ATP + DTMP <=> ADP + DTDP  (cytosol)
   Genes: WP_018680154.1 or WP_018682337.1 or WP_018686968.1 or WP_084476850.1

52. Nucleoside-diphosphate kinase (ATP:dTDP), EC 2.7.4.6
   ATP + DTDP <=> ADP + DTTP  (cytosol)
   Genes: WP_018683198.1 or WP_018684163.1

53. Nucleoside triphosphate pyrophosphorylase (dttp), EC 3.6.1.19
   DTTP + H2O => DTMP + H+ + Diphosphate  (cytosol)
   Genes: WP_018683282.1

54. 5'-nucleotidase (dTMP), EC 3.1.3.89
   DTMP + H2O => Phosphate + Thymidine  (cytosol)
   Genes: WP_018685003.1 or WP_026316176.1

55. Thymidine kinase (ATP:thymidine), EC 2.7.1.21
   ATP + Thymidine => ADP + DTMP + H+  (cytosol)
   Genes: WP_018680863.1 or WP_084476850.1

56. Uridylate kinase (dUMP), EC 2.7.4.9
   ATP + DUMP <=> ADP + DUDP  (cytosol)
   Genes: WP_018686968.1

57. Nucleoside-diphosphate kinase (ATP:dUDP), EC 2.7.4.6
   ATP + DUDP <=> ADP + DUTP  (cytosol)
   Genes: WP_018683198.1 or WP_018684163.1

58. Nucleoside triphosphate pyrophosphorylase (dctp), EC 3.6.1.65
   DCTP + H2O => DCMP + H+ + Diphosphate  (cytosol)
   Genes: WP_018683282.1 or WP_018684073.1 or WP_084477232.1 or WP_084477244.1

59. 5'-nucleotidase (dCMP), EC 3.1.3.89
   DCMP + H2O => Deoxycytidine + Phosphate  (cytosol)
   Genes: WP_018685003.1

60. Nucleoside triphosphate pyrophosphorylase (ctp), EC 3.6.1.8
   CTP + H2O => CMP + H+ + Diphosphate  (cytosol)
   Genes: WP_018683282.1 or WP_018684073.1 or WP_084477232.1 or WP_084477244.1

61. Diguanylate cyclase
   2 GTP => 2 Diphosphate + Cyclic diguanosine monophosphate  (cytosol)
   Genes: WP_018682308.1 or WP_018682866.1 or WP_018683292.1 or WP_018684254.1 or WP_018685078.1 or WP_018686806.1 or WP_018686810.1 or WP_084477318.1

62. GTP diphosphohydrolase, EC 3.6.1.5
   GTP + 2 H2O => GMP + 2 H+ + 2 Phosphate  (cytosol)
   Genes: WP_026316843.1

63. GTP amine hydrolysis (spontaneous)
   GTP + H+ + H2O => Ammonium + XTP  (cytosol)
   Genes: none (spontaneous)

64. Nucleoside triphosphate pyrophosphorylase (xtp), EC 3.6.1.66
   H2O + XTP => H+ + Diphosphate + Xanthosine 5'-phosphate  (cytosol)
   Genes: WP_018686902.1

65. 5'-nucleotidase (XMP), EC 3.1.3.5
   H2O + Xanthosine 5'-phosphate => Phosphate + Xanthosine  (cytosol)
   Genes: WP_018685003.1

66. Xanthosine hydrolase, EC 3.2.2.1
   H2O + Xanthosine => D-Ribose + Xanthine  (cytosol)
   Genes: WP_018680159.1

67. Guanylate cyclase, EC 4.6.1.2
   GTP => 3',5'-Cyclic GMP + Diphosphate  (cytosol)
   Genes: WP_018686936.1

68. 3',5'-cyclic-nucleotide phosphodiesterase, EC 3.1.4.35
   3',5'-Cyclic GMP + H2O => GMP + H+  (cytosol)
   Genes: WP_018685804.1

69. Linear diguanylate phosphodiesterase
   H2O + 5-Phosphoguanylyl(3->5)guanosine => 2 GMP + H+  (cytosol)

70. Nucleoside-diphosphate kinase (ATP:GDP), EC 2.7.4.6
   ATP + GDP <=> ADP + GTP  (cytosol)
   Genes: WP_018683198.1 or WP_018684163.1

71. Nucleoside-diphosphate kinase (ATP:UDP), EC 2.7.4.6
   ATP + UDP <=> ADP + UTP  (cytosol)
   Genes: WP_018683198.1 or WP_018684163.1

72. Nucleoside triphosphate pyrophosphorylase (utp), EC 3.6.1.8
   H2O + UTP => H+ + Diphosphate + UMP  (cytosol)
   Genes: WP_018683282.1

73. Nicotinate-nucleotide adenylyltransferase, EC 2.7.7.18
   ATP + H+ + Nicotinate D-ribonucleotide <=> Deamino-NAD+ + Diphosphate  (cytosol)
   Genes: WP_018686093.1 or WP_084477143.1

74. 5'-nucleotidase (XMP), EC 3.1.3.5
   H2O + Xanthosine 5'-phosphate => Phosphate + Xanthosine  (periplasm)
   Genes: WP_026316394.1

75. 5'-nucleotidase (IMP), EC 3.1.3.5
   H2O + IMP => Inosine + Phosphate  (periplasm)
   Genes: WP_026316394.1

76. 5'-nucleotidase (UMP), EC 3.1.3.5
   H2O + UMP => Phosphate + Uridine  (periplasm)
   Genes: WP_026316394.1

77. 5'-nucleotidase (dCMP), EC 3.1.3.89
   DCMP + H2O => Deoxycytidine + Phosphate  (periplasm)
   Genes: WP_026316394.1

78. 5'-nucleotidase (CMP), EC 3.1.3.91
   CMP + H2O => Cytidine + Phosphate  (cytosol)
   Genes: WP_018685003.1

79. Cytidine deaminase, EC 3.5.4.5
   Cytidine + H+ + H2O => Ammonium + Uridine  (cytosol)
   Genes: WP_018682660.1

80. ATP:cytidine 5'-phosphotransferase, EC 2.7.1.48
   ATP + Cytidine => ADP + CMP + H+  (cytosol)
   Genes: WP_018686758.1

81. Cytidine kinase (GTP), EC 2.7.1.48
   Cytidine + GTP => CMP + GDP + H+  (cytosol)
   Genes: WP_018686758.1

82. 5'-nucleotidase (CMP), EC 3.1.3.91
   CMP + H2O => Cytidine + Phosphate  (periplasm)
   Genes: WP_026316394.1

83. 5'-nucleotidase (dTMP), EC 3.1.3.89
   DTMP + H2O => Phosphate + Thymidine  (periplasm)
   Genes: WP_026316394.1

84. 5'-nucleotidase (dAMP), EC 3.1.3.89
   DAMP + H2O => Deoxyadenosine + Phosphate  (periplasm)
   Genes: WP_026316394.1

85. 5'-nucleotidase (AMP), EC 3.1.3.5
   AMP + H2O => Adenosine + Phosphate  (cytosol)
   Genes: WP_018685003.1

86. Adenosine deaminase, EC 3.5.4.4
   Adenosine + H+ + H2O => Inosine + Ammonium  (cytosol)
   Genes: WP_018683725.1 or WP_051114804.1

87. Adenosine kinase, EC 2.7.1.74
   Adenosine + ATP => ADP + AMP + H+  (cytosol)
   Genes: WP_018685711.1

88. 5'-nucleotidase (AMP), EC 3.1.3.5
   AMP + H2O => Adenosine + Phosphate  (periplasm)
   Genes: WP_026316394.1

89. 5'-nucleotidase (dGMP), EC 3.1.3.89
   DGMP + H2O => Deoxyguanosine + Phosphate  (periplasm)
   Genes: WP_026316394.1

90. 5'-nucleotidase (GMP), EC 3.1.3.5
   GMP + H2O => Guanosine + Phosphate  (periplasm)
   Genes: WP_026316394.1

91. Nucleoside-triphosphatase (GTP), EC 3.6.5.6
   GTP + H2O => GDP + H+ + Phosphate  (cytosol)
   Genes: WP_018682319.1

92. Nucleoside triphosphate pyrophosphorylase (gtp), EC 3.6.1.8
   GTP + H2O => GMP + H+ + Diphosphate  (cytosol)
   Genes: WP_018681653.1 or WP_018683282.1 or WP_018684073.1

93. Nucleoside triphosphate pyrophosphorylase (atp), EC 3.6.1.8
   ATP + H2O => AMP + H+ + Diphosphate  (cytosol)
   Genes: WP_018683282.1

94. Nucleoside triphosphate tripolyhydrolase
   GTP + H2O => Guanosine + Inorganic triphosphate  (cytosol)
   Genes: WP_018683113.1

95. Ribonucleoside-diphosphate reductase (ADP), EC 1.17.4.1
   ADP + Reduced thioredoxin => DADP + H2O + Oxidized thioredoxin  (cytosol)
   Genes: WP_018683321.1 or WP_018684173.1 or WP_018684848.1 or WP_018686220.1 or (WP_018682359.1 and WP_033400517.1)

96. Deoxyadenylate kinase, EC 2.7.4.3
   ATP + DAMP <=> ADP + DADP  (cytosol)
   Genes: WP_026316544.1

97. Nucleoside-diphosphate kinase (ATP:dADP), EC 2.7.4.6
   ATP + DADP <=> ADP + DATP  (cytosol)
   Genes: WP_018683198.1 or WP_018684163.1

98. DATP amine hydrolysis (spontaneous)
   DATP + H+ + H2O => DITP + Ammonium  (cytosol)
   Genes: none (spontaneous)

99. Nucleoside triphosphate pyrophosphorylase (ditp), EC 3.6.1.66
   DITP + H2O => DIMP + H+ + Diphosphate  (cytosol)
   Genes: WP_018686902.1

100. 5'-nucleotidase (dIMP)
   DIMP + H2O => Deoxyinosine + Phosphate  (cytosol)
   Genes: WP_018685003.1

101. Nucleoside triphosphate pyrophosphorylase (datp), EC 3.6.1.19
   DATP + H2O => DAMP + H+ + Diphosphate  (cytosol)
   Genes: WP_018683282.1 or WP_051114974.1

102. 5'-nucleotidase (dAMP), EC 3.1.3.89
   DAMP + H2O => Deoxyadenosine + Phosphate  (cytosol)
   Genes: WP_018685003.1

103. Deoxyadenosine deaminase, EC 3.5.4.4
   Deoxyadenosine + H+ + H2O => Deoxyinosine + Ammonium  (cytosol)
   Genes: WP_018683725.1

104. Ribonucleoside-diphosphate reductase (GDP), EC 1.17.4.1
   GDP + Reduced thioredoxin => DGDP + H2O + Oxidized thioredoxin  (cytosol)
   Genes: WP_018683321.1 or WP_018684173.1 or WP_018684848.1 or WP_018686220.1 or (WP_018682359.1 and WP_033400517.1)

105. Deoxyguanylate kinase (dGMP:ATP), EC 2.7.4.8
   ATP + DGMP <=> ADP + DGDP  (cytosol)
   Genes: WP_018686178.1

106. Nucleoside-diphosphate kinase (ATP:dGDP), EC 2.7.4.6
   ATP + DGDP <=> ADP + DGTP  (cytosol)
   Genes: WP_018683198.1 or WP_018684163.1

107. Nucleoside triphosphate pyrophosphorylase (dgtp), EC 3.6.1.19
   DGTP + H2O => DGMP + H+ + Diphosphate  (cytosol)
   Genes: WP_018681653.1 or WP_018683282.1 or WP_018684073.1

108. 5'-nucleotidase (dGMP), EC 3.1.3.89
   DGMP + H2O => Deoxyguanosine + Phosphate  (cytosol)
   Genes: WP_018685003.1

109. Nucleoside triphosphate tripolyhydrolase, EC 3.1.5.1
   DGTP + H2O => Deoxyguanosine + Inorganic triphosphate  (cytosol)
   Genes: WP_018683113.1

110. Ribonucleoside-diphosphate reductase (UDP), EC 1.17.4.1
   Reduced thioredoxin + UDP => DUDP + H2O + Oxidized thioredoxin  (cytosol)
   Genes: WP_018683321.1 or WP_018684173.1 or WP_018684848.1 or WP_018686220.1 or (WP_018682359.1 and WP_033400517.1)

111. Ribonucleoside-triphosphate reductase (ATP) (flavodoxin)
   ATP + Flavodoxin (reduced) - obsolete => DATP + H2O + Flavodoxin (oxidized) - obsolete  (cytosol)

Subsystem: Nucleotide Salvage Pathway